Cell wall organisation > cell wall proteins > hydroxyproline-rich glycoprotein activities > extensin activities > extensin glycosylation > beta-1,3-arabinofuranosyltransferase (XEG113)
Zea mays, MapMan bin assignment (MapMan store resource 537)

Identifier: 21.4.1.3.3.4
Parent bin: Cell wall organisation > cell wall proteins > hydroxyproline-rich glycoprotein activities > extensin activities > extensin glycosylation

Genes assigned to this bin (1):
- LOC100275624 (Arabinosyltransferase XEG113)
